Organism: Sorghum bicolor
Source: MapMan bin assignment (PLAZA 5.0)

Genes assigned to this bin (1):
- LOC8083248 (glucose-6-phosphate isomerase 1, chloroplastic)

MapMan bin: Carbohydrate metabolism > starch metabolism > biosynthesis > plastidial phosphoglucose isomerase
Identifier: 3.2.2.1
Parent bin: Carbohydrate metabolism > starch metabolism > biosynthesis
